Organism: Xenopus tropicalis

Inferred computationally, by protein orthology, from the curated human pathway; names of forms and residue numbers follow that pathway's proteins.

Steps, following the curated links (steps without a link are placed after those that make their inputs):

Reaction 1: P2RY2 binds ATP
Inputs: LOC116406441 [plasma membrane] + ATP [extracellular region]
Outputs: P2RY2:ATP [plasma membrane]
Where:
  P2RY2:ATP = complex of LOC116406441, ATP
PMID: 7876172, 27797339, 8700127, 9468531, 26168216
Next: step 2

Reaction 2: Phosphorylation of PDPK1 on serine-241
Inputs: PDPK1 + ATP
Outputs: ADP + p-S241-PDPK1 (pdpk1)
Takes place in: cytosol
Positive regulators: P2RY2:ATP [plasma membrane] | G-protein alpha (q/11) [plasma membrane] | Ca2+
Where:
  p-S241-PDPK1 (pdpk1): with O-phospho-L-serine at 241
  G-protein alpha (q/11) = any of GNA11, GNAQ
PMID: 16780920, 34499618
Next: step 3

Reaction 3: PDPK1 (PDK1) phosphorylates PKN2 on threonine-816
Inputs: ATP + PKN2
Outputs: ADP + p-T816-PKN2 (pkn2)
Takes place in: cytosol
Catalyst: p-S241-PDPK1 (pdpk1), protein serine/threonine kinase activity (EC 2.7.11.-)
Where:
  p-T816-PKN2 (pkn2): with O-phospho-L-threonine at 816
PMID: 34499618, 10764742, 19723632

Reaction 4: cAMP binds PKA tetramer
Inputs: 4 cAMP + PKA tetramer
Outputs: PKA tetramer:4xcAMP
Takes place in: cytosol
Where:
  cAMP = 3',5'-cyclic AMP(1-)
  PKA tetramer = complex of 2 PRKACA, 2 PKA regulatory subunit
  PKA regulatory subunit = any of prkar1a, prkar1b, PRKAR2A, prkar2b
  PKA tetramer:4xcAMP = complex of 4 cAMP, PKA tetramer
PMID: 16407073
Follows, from another pathway: Adenylate cyclase produces cAMP
Next: step 5

Reaction 5: cAMP induces dissociation of inactive PKA tetramers
Inputs: PKA tetramer:4xcAMP
Outputs: 2 PRKACA + cAMP:PKA regulatory subunit
Takes place in: cytosol
Catalyst: PKA tetramer:4xcAMP, cAMP binding (active unit: PKA regulatory subunit)
Where:
  cAMP:PKA regulatory subunit = complex of 4 cAMP, 2 PKA regulatory subunit
PMID: 16407073
Leads on, in another pathway, to: Phosphorylation of Aquaporin-2 by Protein Kinase A (PKA)

Reaction 6: Secretion of ADM (Adrenomedullin)
Inputs: ADM(95-146) [secretory granule lumen]
Outputs: ADM(95-146) [extracellular region]
Positive regulators: Ca2+ [cytosol]
PMID: 11708807, 31205027, 9180632

Members (11): LOC116406441, adm, gna11, gnaq, pdpk1, pkn2, prkaca, prkar1a, prkar1b, prkar2a, prkar2b

Pathway: High laminar flow shear stress activates signaling by PIEZO1 and PECAM1:CDH5:KDR in endothelial cells
Reactome R-XTR-9856530; GO: vascular endothelial cell response to laminar fluid shear stress (GO:0097700)

Parent pathway: Response of endothelial cells to shear stress

PMID: 33543538, 7278196, 18508506, 33422128, 37595342, 27797339, 24958852, 21895549, 7278195, 35682562, 37225873, 25119035, 17596297